# Novobiocin biosynthesis - Pseudazoarcus pumilus
KEGG pathway atw00401
Organism: Pseudazoarcus pumilus (Prokaryotes > Bacteria > Betaproteobacteria > Pseudazoarcus)
Projected from a reference pathway through KEGG orthologs, so not all of it need apply to this organism.
Class: Metabolism > Biosynthesis of other secondary metabolites

## Reactions
L-Tyrosine <=> 3-(4-Hydroxyphenyl)pyruvate. L-Tyrosine + 2-Oxoglutarate <=> 3-(4-Hydroxyphenyl)pyruvate + L-Glutamate (R00734, EC 2.6.1.57, 2.6.1.9). Catalysed by histidinol-phosphate aminotransferase: C0099_06015, C0099_06310; aromatic-amino-acid transaminase: C0099_05020.
Prephenate => 3-(4-Hydroxyphenyl)pyruvate. Prephenate + NAD+ <=> 3-(4-Hydroxyphenyl)pyruvate + CO2 + NADH + H+ (R01728, EC 1.3.1.12). Catalysed by prephenate dehydrogenase: C0099_06315.
